Organism: Dioscorea dumetorum
Source: MapMan bin assignment (PLAZA 5.0)

Genes assigned to this bin (1):
- DDU430G0157

MapMan bin: RNA biosynthesis > RNA polymerase II-dependent transcription > transcription co-activation > TAF module shared with SAGA/TFIId complexes > component TAF5
Identifier: 15.3.4.1.1
Parent bin: RNA biosynthesis > RNA polymerase II-dependent transcription > transcription co-activation > TAF module shared with SAGA/TFIId complexes
